Organism: Trifolium pratense

Inferred computationally, by protein orthology, from the curated rice pathway; names of forms and residue numbers follow that pathway's proteins.

Steps (the source gives no order; links and order are inferred where one step's product is used by another):

Step 1. Synthesis of highly branched alpha-glucan
a 1,4-alpha-D-glucan -> a 1,4-alpha-D-glucan
Takes place in: plastid stroma
Enzyme or catalyst: BE, 1,4-alpha-glucan branching enzyme activity (EC 2.4.1.18)
Where:
  a 1,4-alpha-D-glucan = (1->4)-alpha-D-glucan
  BE = any of LOC123899288, Tp57577_TGAC_v2_gene19537
Leads to: step 4, step 2

Step 2. Synthesis of amylose
ADP-alpha-D-glucose + a 1,4-alpha-D-glucan -> ADP + amylose
Takes place in: plastid stroma
Enzyme or catalyst: Homologues of WAXY, alpha-1,4-glucan glucosyltransferase (NDP-glucose donor) activity (EC 2.4.1.242)
Where:
  ADP-alpha-D-glucose = ADP alpha-D-glucoside
  Homologues of WAXY = any of LOC123909948, Tp57577_TGAC_v2_gene19833
Leads to: step 3

Step 3. Conversion of amylose to amylopectin
amylose -> amylopectin
Takes place in: plastid stroma

Step 4. Synthesis of amylopectin
a 1,4-alpha-D-glucan -> amylopectin
Takes place in: plastid stroma
Enzyme or catalyst: LOC123909151, isoamylase activity (EC 3.2.1.68)

Step 5. Conversion of Rab5a:GDP into Rab5a:GTP
Rab5a:GDP [Golgi-associated vesicle] + GTP [cytosol] -> Rab5a:GTP [Golgi-associated vesicle] + GDP [cytosol]
Activated by: GPA3-VPS9a complex [trans-Golgi network membrane]
Where:
  Rab5a:GDP = complex of Tp57577_TGAC_v2_gene5318, GDP
  Rab5a:GTP = complex of Tp57577_TGAC_v2_gene5318, GTP
  GPA3-VPS9a complex = complex of LOC123920475, Ghost homologue of VPS9a
Leads to: step 6

Step 6. Physical interaction of GPA3 with Rab5a via VPS9a
GPA3-VPS9a complex [trans-Golgi network membrane] + Rab5a:GTP [Golgi-associated vesicle] -> GPA3-VPS9a-Rab5a:GTP [Golgi-associated vesicle]
Where:
  GPA3-VPS9a-Rab5a:GTP = complex of GPA3-VPS9a complex, Rab5a:GTP

Participating genes (sub-pathways included) (24): LOC123895704, LOC123897734, LOC123899214, LOC123899288, LOC123909151, LOC123909948, LOC123911224, LOC123914005, LOC123918061, LOC123920475, Tp57577_TGAC_v2_gene1271, Tp57577_TGAC_v2_gene14440, Tp57577_TGAC_v2_gene17409, Tp57577_TGAC_v2_gene18118, Tp57577_TGAC_v2_gene1920, Tp57577_TGAC_v2_gene19389, Tp57577_TGAC_v2_gene19537, Tp57577_TGAC_v2_gene19833, Tp57577_TGAC_v2_gene24224, Tp57577_TGAC_v2_gene37065, Tp57577_TGAC_v2_gene38283, Tp57577_TGAC_v2_gene4839, Tp57577_TGAC_v2_gene5318, Tp57577_TGAC_v2_gene8813

Name of the pathway: Regulatory network of nutrient accumulation
Plant Reactome R-TPR-9626305

Part of: Seed development
Contains the pathways:
- Starch biosynthesis